Inorganic Ion Transport and Metabolism in Clostridium algidicarnis B3
Subsystem of EMBL GEMs Clostridium algidicarnis B3, a genome-scale metabolic model of Clostridium algidicarnis B3. It holds 17 reactions and 8 genes.
The model file names no subsystems; reactions are grouped by the subsystem or pathway that their identifiers have in BiGG, VMH, KEGG or MetaCyc, so a group may be only a fragment of its pathway.

1. Chloride transport out via proton antiport (2:1) (periplasm) (CLt3_2pp)
   H+ [cytosol] + 2 Chloride [periplasm] => 2 Chloride [cytosol] + H+ [periplasm]

2. Copper transport in via permease (no H+) (CU2tpp)
   Cu2+ [periplasm] => Cu2+ [cytosol]
   Genes: BV55_RS0104540 [WP_029451615_1] or WP_051652553.1

3. Magnesium (Mg+2) ABC transporter (ubtake, periplasm) (MG2uabcpp), EC 3.6.3.2
   ATP [cytosol] + H2O [cytosol] + Magnesium [periplasm] => ADP [cytosol] + H+ [cytosol] + Magnesium [cytosol] + Phosphate [cytosol]
   Genes: BV55_RS0106380 [WP_029451987_1] or mgtE [WP_029452426_1] or BV55_RS0111405 [WP_029452943_1] or mgtA [WP_051652373_1]

4. Ammonia reversible transport (periplasm) (NH4tpp)
   Ammonium [periplasm] <=> Ammonium [cytosol]
   Genes: none (spontaneous)

5. Sulfate transport in via proton symport (periplasm to cytoplasm) (SO4t2pp)
   H+ [periplasm] + Sulfate [periplasm] => H+ [cytosol] + Sulfate [cytosol]
   Genes: BV55_RS0102625 [WP_029451198_1]

6. Cadmium (Cd+2) transport out via proton antiport (periplasm) (CD2t3pp)
   Cadmium [cytosol] + H+ [periplasm] => H+ [cytosol] + Cadmium [periplasm]
   Genes: BV55_RS0108690 [WP_029452442_1]

7. Cadmium (+2) transport in via permease (no H+) (CD2tpp)
   Cadmium [periplasm] => Cadmium [cytosol]
   Genes: BV55_RS0104540 [WP_029451615_1] or WP_051652553.1

8. Cobalt (Co+2) transport out via proton antiport (periplasm) (COBALT2t3pp)
   Co2+ [cytosol] + H+ [periplasm] => H+ [cytosol] + Co2+ [periplasm]
   Genes: BV55_RS0108690 [WP_029452442_1]

9. Cobalt transport in via permease (no H+) (COBALT2tpp)
   Co2+ [periplasm] => Co2+ [cytosol]
   Genes: BV55_RS0104540 [WP_029451615_1] or WP_051652553.1

10. Iron (Fe+2) transport out via proton antiport (periplasm) (FE2t3pp)
   Fe2+ [cytosol] + H+ [periplasm] => H+ [cytosol] + Fe2+ [periplasm]
   Genes: BV55_RS0108690 [WP_029452442_1]

11. Iron (+2) transport in via permease (no H+) (FE2tpp)
   Fe2+ [periplasm] => Fe2+ [cytosol]
   Genes: BV55_RS0104540 [WP_029451615_1] or WP_051652553.1

12. Manganese (Mn+2) transport out via proton antiport (periplasm) (MN2t3pp)
   Mn2+ [cytosol] + H+ [periplasm] => H+ [cytosol] + Mn2+ [periplasm]
   Genes: BV55_RS0108690 [WP_029452442_1]

13. Manganese transport in via permease (no H+) (MN2tpp)
   Mn2+ [periplasm] => Mn2+ [cytosol]
   Genes: BV55_RS0104540 [WP_029451615_1] or WP_051652553.1

14. Nickle (Ni+2) transport out via proton antiport (periplasm) (NI2t3pp)
   Nickel [cytosol] + H+ [periplasm] => H+ [cytosol] + Nickel [periplasm]
   Genes: BV55_RS0108690 [WP_029452442_1]

15. Nickel transport via ABC system (uptake, periplasm) (NI2uabcpp), EC 3.6.3.24
   ATP [cytosol] + H2O [cytosol] + Nickel [periplasm] => ADP [cytosol] + H+ [cytosol] + Nickel [cytosol] + Phosphate [cytosol]
   Genes: mgtA [WP_051652373_1]

16. Zinc (Zn+2) transport out via proton antiport (periplasm) (ZN2t3pp)
   Zinc [cytosol] + H+ [periplasm] => H+ [cytosol] + Zinc [periplasm]
   Genes: BV55_RS0108690 [WP_029452442_1]

17. Zinc transport in via permease (no H+) (ZN2tpp)
   Zinc [periplasm] => Zinc [cytosol]
   Genes: BV55_RS0104540 [WP_029451615_1] or WP_051652553.1

Genes: BV55_RS0108690, BV55_RS0104540, WP_051652553.1, BV55_RS0106380, mgtE, BV55_RS0111405, mgtA, BV55_RS0102625